MapMan bin: Cell wall organisation > cell wall proteins > expansin activities > alpha-class expansin
Species: Manihot esculenta
Database: MapMan bin assignment (MapMan store resource 540)
Identifier: 21.4.2.1
Parent bin: Cell wall organisation > cell wall proteins > expansin activities

Genes assigned to this bin (33):
LOC110601011 LOC110603176 LOC110605784 LOC110606418 LOC110608808 LOC110609751 LOC110610904 LOC110611135 LOC110612419 LOC110614354 LOC110614720 LOC110615078 LOC110616865 LOC110618558 LOC110618812 LOC110619431 LOC110620120 LOC110620304 LOC110620381 LOC110620853 LOC110622170 LOC110622217 LOC110623277 LOC110623858 LOC110624101
LOC110624589 LOC110625577 LOC110630043 LOC110631316 manes.06g090900 manes.s055800 manes.s069200 manes.s069300
